One subsystem of EMBL GEMs Fictibacillus gelatini DSM 15865, a genome-scale metabolic model of Fictibacillus gelatini DSM 15865: 5 reactions and 5 genes.
The model file names no subsystems; reactions are grouped by the subsystem or pathway that their identifiers have in BiGG, VMH, KEGG or MetaCyc, so a group may be only a fragment of its pathway.

- Allantoin + H2O -> Allantoate + H+ in the cytosol. Allantoinase (EC 3.5.2.5), encoded by WP_026677019.1 or WP_051291513.1.
- NADH + 2 Nitric oxide + 2 O2 -> H+ + NAD+ + 2 Nitrate in the cytosol. Nitric oxide dioxygenase (EC 1.14.12.17), encoded by WP_026676139.1.
- NADPH + 2 Nitric oxide + 2 O2 -> H+ + NADP+ + 2 Nitrate in the cytosol. Nitric oxide dioxygenase (EC 1.14.12.17), encoded by WP_026676139.1.
- 8 H+ + Nitrite + 6 Reduced ferredoxin -> 2 H2O + Ammonium + 6 Oxidized ferredoxin in the cytosol. Ferredoxin-Nitrite Reductase (EC 1.7.7.1), encoded by WP_026676525.1.
- 2 H+ + H2O + (-)-Ureidoglycolate -> CO2 + Glyoxylate + 2 Ammonium in the cytosol. Ureidoglycolate hydrolase (EC 3.5.3.19), encoded by WP_035350264.1.

Genes: WP_026677019.1, WP_051291513.1, WP_026676139.1, WP_026676525.1, WP_035350264.1

Subsystem: Nitrogen metabolism